MapMan bin: Chromatin organisation > post-translational histone modification > histone deacetylation > HD1 histone deacetylase family > class-I histone deacetylase activities > SNL-HDA19 histone deacetylase complex > deacetylase component HDA19
Species: Allium sativum
Database: MapMan bin assignment (PLAZA 5.0)
Identifier: 12.3.2.1.1.2.1
Parent bin: Chromatin organisation > post-translational histone modification > histone deacetylation > HD1 histone deacetylase family > class-I histone deacetylase activities > SNL-HDA19 histone deacetylase complex

Genes assigned to this bin (3):
- Asa7G01410
- Asa7G01509
- Asa8G06035
